D-alanine biosynthesis in Bacteroides stercoris

Class: Amino-acid biosynthesis. Proteins placed by automatic annotation (unreviewed entries).

Sub-pathway: D-alanine from L-alanine
Step 1 of 1: alanine racemase (EC 5.1.1.1). Genes: alr (AA415_00837, A0A108TAR8)
  L-alanine = D-alanine [RHEA:20249]
